AMP biosynthesis via de novo pathway in Lachnotalea glycerini

Class: Purine metabolism. Proteins placed by automatic annotation (unreviewed entries).

Sub-pathway: AMP from IMP
Step 1 of 2: adenylosuccinate synthase (EC 6.3.4.4). Genes: purA (CG710_004995, A0A255IJY2)
  IMP + L-aspartate + GTP = N(6)-(1,2-dicarboxyethyl)-AMP + GDP + phosphate + 2 H(+) [RHEA:15753]
Step 2 of 2: adenylosuccinate lyase (EC 4.3.2.2). Genes: CG710_005015 (A0A255IM02)
  N(6)-(1,2-dicarboxyethyl)-AMP = fumarate + AMP [RHEA:16853]
  (2S)-2-[5-amino-1-(5-phospho-beta-D-ribosyl)imidazole-4-carboxamido]succinate = 5-amino-1-(5-phospho-beta-D-ribosyl)imidazole-4-carboxamide + fumarate [RHEA:23920]
